Organism: Corynebacterium hindlerae. Proteins placed by automatic annotation (unreviewed entries).

Other members. Genes: HW450_03295 (A0A7G5FGN2)

Pathway: protein glycosylation (protein modification) in Corynebacterium hindlerae.
